Organism: Hufsiella ginkgonis. Proteins placed by automatic annotation (unreviewed entries).

Member: 6-carboxytetrahydropterin synthase (EC 4.1.2.50). Genes: GS398_06560 (A0A7K1XVE4)
  7,8-dihydroneopterin 3'-triphosphate + H2O = 6-carboxy-5,6,7,8-tetrahydropterin + triphosphate + acetaldehyde + 2 H(+) [RHEA:27966]
Member: 7-carboxy-7-deazaguanine synthase (EC 4.3.99.3). Genes: queE (GS398_10190, A0A7K1XXD5)
  6-carboxy-5,6,7,8-tetrahydropterin + H(+) = 7-carboxy-7-carbaguanine + NH4(+) [RHEA:27974]

Pathway: 7-cyano-7-deazaguanine biosynthesis (purine metabolism) in Hufsiella ginkgonis.
